L-lysine biosynthesis via DAP pathway in Demequina lutea

Class: Amino-acid biosynthesis. Proteins placed by automatic annotation (unreviewed entries).

Sub-pathway: (S)-tetrahydrodipicolinate from L-aspartate
Step 1 of 4: aspartate kinase (EC 2.7.2.4). Genes: BKA03_002650 (A0A7Y9ZCD2)
  L-aspartate + ATP = 4-phospho-L-aspartate + ADP [RHEA:23776]
Step 2 of 4: aspartate-semialdehyde dehydrogenase (EC 1.2.1.11). Genes: asd (BKA03_002651, A0A7Y9ZBV1)
  L-aspartate 4-semialdehyde + phosphate + NADP(+) = 4-phospho-L-aspartate + NADPH + H(+) [RHEA:24284]
Step 3 of 4: 4-hydroxy-tetrahydrodipicolinate synthase (EC 4.3.3.7). Genes: dapA (BKA03_001931, A0A7Y9ZAH1)
  L-aspartate 4-semialdehyde + pyruvate = (2S,4S)-4-hydroxy-2,3,4,5-tetrahydrodipicolinate + H2O + H(+) [RHEA:34171]
Step 4 of 4: 4-hydroxy-tetrahydrodipicolinate reductase (EC 1.17.1.8). Genes: dapB (BKA03_001939, A0A7Z0CKK7)
  (S)-2,3,4,5-tetrahydrodipicolinate + NAD(+) + H2O = (2S,4S)-4-hydroxy-2,3,4,5-tetrahydrodipicolinate + NADH + H(+) [RHEA:35323]
  (S)-2,3,4,5-tetrahydrodipicolinate + NADP(+) + H2O = (2S,4S)-4-hydroxy-2,3,4,5-tetrahydrodipicolinate + NADPH + H(+) [RHEA:35331]

Sub-pathway: LL-2,6-diaminopimelate from (S)-tetrahydrodipicolinate (succinylase route)
Step 1 of 3: 2,3,4,5-tetrahydropyridine-2,6-dicarboxylate N-succinyltransferase (EC 2.3.1.117). Genes: dapD (BKA03_002380, A0A7Y9ZBS6)
  (S)-2,3,4,5-tetrahydrodipicolinate + succinyl-CoA + H2O = (S)-2-succinylamino-6-oxoheptanedioate + CoA [RHEA:17325]

Sub-pathway: DL-2,6-diaminopimelate from LL-2,6-diaminopimelate
Step 1 of 1: diaminopimelate epimerase (EC 5.1.1.7). Genes: dapF (BKA03_001910, A0A7Z0CHS7)
  (2S,6S)-2,6-diaminopimelate = meso-2,6-diaminopimelate [RHEA:15393]

Sub-pathway: L-lysine from DL-2,6-diaminopimelate
Step 1 of 1: diaminopimelate decarboxylase (EC 4.1.1.20). Genes: lysA (BKA03_002325, A0A7Y9ZF16)
  meso-2,6-diaminopimelate + H(+) = L-lysine + CO2 [RHEA:15101]
